Starch and sucrose metabolism - Vibrio parahaemolyticus UCM-V493
KEGG pathway vph00500
Organism: Vibrio parahaemolyticus UCM-V493 (Prokaryotes > Bacteria > other Gammaproteobacteria > Vibrio)
Derived from the reference map by orthology, which does not show that the pathway is active here.
Class: Metabolism > Carbohydrate metabolism

Glycogen biosynthesis, glucose-1P => glycogen/starch (module M00854, complete in this genome)
1. D-Glucose 1-phosphate => UDP-glucose. UTP + D-Glucose 1-phosphate <=> Diphosphate + UDP-glucose (R00289, EC 2.7.7.9). Catalysed by UTP--glucose-1-phosphate uridylyltransferase: VPUCM_0263, VPUCM_2814.
2. UDP-glucose => Amylose. Reaction R00292. No gene is listed for this step.
3. From the substrate of step 1: D-Glucose 1-phosphate => ADP-glucose. ATP + D-Glucose 1-phosphate <=> Diphosphate + ADP-glucose (R00948, EC 2.7.7.27). Catalysed by glucose-1-phosphate adenylyltransferase: VPUCM_20735, VPUCM_2185.
4. ADP-glucose => Amylose. ADP-glucose + Amylose <=> ADP + Amylose (R02421, EC 2.4.1.21). Catalysed by starch synthase: VPUCM_2184.
5. Amylose <=> Starch (R02110, EC 2.4.1.18). Catalysed by 1,4-alpha-glucan branching enzyme: VPUCM_21440.

Glycogen degradation, glycogen => glucose-6P (module M00855, complete in this genome)
1. Starch => D-Glucose 1-phosphate. Starch + Orthophosphate <=> Amylose + D-Glucose 1-phosphate (R02111, EC 2.4.1.1). Catalysed by glycogen phosphorylase: VPUCM_21442; 4-alpha-glucanotransferase: VPUCM_21441; pullulanase: VPUCM_21460.
2. D-Glucose 1-phosphate <=> D-Glucose 6-phosphate (R08639, EC 5.4.2.2). Catalysed by phosphoglucomutase: VPUCM_2385.

Further reactions
- Starch => Maltodextrin. Starch + n H2O <=> (n+1) Maltodextrin (R11261, EC 3.2.1.68). Catalysed by isoamylase: VPUCM_21466.
- D-Glucose 6-phosphate <=> D-Fructose 6-phosphate (R00771, EC 5.3.1.9). Catalysed by glucose-6-phosphate isomerase: VPUCM_2834.
- alpha,alpha'-Trehalose 6-phosphate => D-Glucose + D-Glucose 6-phosphate. H2O + alpha,alpha'-Trehalose 6-phosphate <=> D-Glucose + D-Glucose 6-phosphate (R00837, EC 3.2.1.93). Catalysed by trehalose-6-phosphate hydrolase: VPUCM_2511.
- alpha,alpha-Trehalose => alpha,alpha'-Trehalose 6-phosphate. alpha,alpha-Trehalose + Protein N(pi)-phospho-L-histidine <=> alpha,alpha'-Trehalose 6-phosphate + Protein histidine (R02780, EC 2.7.1.201). Catalysed by sugar PTS system EIIA component: VPUCM_2434; trehalose PTS system EIIBC or EIIBCA component: VPUCM_2512.
- Cellobiose => 6-Phospho-beta-D-glucosyl-(1,4)-D-glucose. Protein N(pi)-phospho-L-histidine + Cellobiose <=> Protein histidine + 6-Phospho-beta-D-glucosyl-(1,4)-D-glucose (R11172, EC 2.7.1.205). Catalysed by cellobiose PTS system EIIA component: VPUCM_2719; cellobiose PTS system EIIB component: VPUCM_2721; cellobiose PTS system EIIC component: VPUCM_2720.
- 6-Phospho-beta-D-glucosyl-(1,4)-D-glucose => D-Glucose 6-phosphate + D-Glucose. 6-Phospho-beta-D-glucosyl-(1,4)-D-glucose + H2O <=> D-Glucose + D-Glucose 6-phosphate (R00839, EC 3.2.1.86). Catalysed by 6-phospho-beta-glucosidase: VPUCM_21510, VPUCM_2718; 6-phospho-beta-glucosidase: VPUCM_20175.
- Starch <=> Dextrin + Maltose (R02112, EC 3.2.1.1). Catalysed by alpha-amylase: VPUCM_0018, VPUCM_20884, VPUCM_21178, VPUCM_21438.
- Maltose => D-Glucose. Maltose + H2O <=> 2 D-Glucose (R00028, EC 3.2.1.20). Catalysed by alpha-glucosidase: VPUCM_1139.
- Maltose => Maltose 6'-phosphate. Protein N(pi)-phospho-L-histidine + Maltose <=> Protein histidine + Maltose 6'-phosphate (R04111, EC 2.7.1.208). Catalysed by sugar PTS system EIIA component: VPUCM_2434.
- Maltose => D-Glucose + Amylose. Amylose + n D-Glucose <=> n Maltose (R05196, EC 2.4.1.25). Catalysed by 4-alpha-glucanotransferase: VPUCM_21441.
- Maltodextrin => Maltose. Maltodextrin + H2O <=> Maltose (R11262, EC 3.2.1.1). Catalysed by alpha-amylase: VPUCM_0018, VPUCM_20884, VPUCM_21178, VPUCM_21438.
- Sucrose => D-Glucose + D-Fructose. Sucrose + H2O <=> D-Fructose + D-Glucose (R00801, EC 3.2.1.20). Catalysed by alpha-glucosidase: VPUCM_1139.
- UDP-glucose => Cellulose. UDP-glucose + Cellulose <=> UDP + Cellulose (R02889, EC 2.4.1.12). Catalysed by cellulose synthase (UDP-forming): VPUCM_2418.

Modules complete in this genome
- Glycogen degradation, glycogen => glucose-6P (M00855)
- Glycogen biosynthesis, glucose-1P => glycogen/starch (M00854)
